Exchange and demand reactions in Luteimonas huabeiensis HB2
Subsystem of EMBL GEMs Luteimonas huabeiensis HB2, a genome-scale metabolic model of Luteimonas huabeiensis HB2. It holds 152 reactions.

Boundary reactions, extracellular space, both ways: D-Glucose; H2O; H+; 2-Phosphoglycolate; 3,4-Dihydroxybenzoate; L-Leucine; 3-Oxoadipate; L-alanine-D-glutamate-meso-2,6-diaminoheptanedioate; 4-Hydroxybenzaldehyde; L-Alanine; Chloride; L-alanine-D-glutamate-meso-2,6-diaminoheptanedioate-D-alanine; L-Arabinose; Acetoacetate; Acetaldehyde; Acetate; Phosphate; Adenosine; Ammonium; 2-Oxoglutarate; L-Malate; D-Alanyl-D-alanine; L-Cysteine; D-Alanine; L-Arginine; Allantoin; D Arabinose; Fe3+; L-Lysine; Ornithine; L-Aspartate; Arsenite; Arsenate; Potassium; L-Proline; Cellobiose; Methanol; Butyrate (n-C4:0); Benzaldehyde; Benzoate; Calcium; Citrate; Magnesium; Mn2+; Co2+; Zinc; Succinate; Cold adapted KDO(2)-lipid (A); CO2; Coenzyme A; Cu2+; Cu+; O2; L-Glutamate; Cytidine; Deoxyadenosine; Decanoate (n-C10:0); Deoxycytidine; Dodecanoate (n-C12:0); Dihydroxyacetone; D-Lactate; Dimethyl sulfide; Dimethyl sulfoxide; Deoxyuridine; D-Galacturonate; Hexadecanoate (n-C16:0); Hexadecenoate (n-C16:1); Octadecanoate (n-C18:0); Octadecenoate (n-C18:1); Tetradecanoate (n-C14:0); Ethanolamine; Ethanol; H2; Fe2+; Enterochelin; Fe-enterobactin; L-Fucose; Fumarate; Sn-Glycero-3-phosphocholine; Sn-Glycero-3-phosphoethanolamine; D-Galactose; Beta D-Galactose; D-Gluconate; D-Glucuronate; Glycerol 3-phosphate; Glycine betaine; Glycolate; Glycerol; Guanine; Hydrogen sulfide; 4-Hydroxyphenylacetate; Hypoxanthine; Taurine; Isobutyrate; L-Isoleucine; Indole; Myo-Inositol; KDO(2)-lipid IV(A); Lactose; KDO(2)-lipid (A); L-Lactate; Laminaribiose; Laminarin (n=30 repeat units, beta -1,3 glc); Melibiose; L-Methionine; Molybdate; Nitrous oxide; NMN; Nitrite; N Ribosylnicotinamide C11H15N2O5; Nitrate; Nitric oxide; Uridine; Oxaloacetate; Undecaprenyl diphosphate galactose-rhamnose-mannose-abequose-acetyl; Octanoate (n-C8:0); Orotate; Phenylacetic acid; (R)-Pantothenate; Propionate (n-C3:0); O-Phospho-L-serine; Putrescine; Pyridoxine; Pyruvate; Quinate; Sulfate; L-Valine; Raffinose; Spermidine; Salmochelin-S4-Fe-III; Salmochelin-S4; D-Sorbitol; Shikimate; Sulfite; Sulfur; D-tartrate; Thymidine; Toluene; Thiosulfate; Tetradecenoate (n-C14:1); Vanillin; Xanthine; Xylan (12 backbone units, 3 glcur side chain); Xylan (4 backbone units, 1 glcur side chain); Xylan (8 backbone units, 2 glcur side chain).
Boundary reactions, cytosol, leaves the system: 2-Octaprenyl-6-hydroxyphenol; P-Cresol; 4-Hydroxy-benzyl alcohol; 5'-deoxyribose; Bis-molybdopterin guanine dinucleotide; Heme O; Lipoate (protein bound).